Organism: Lysinibacter cavernae. Proteins placed by automatic annotation (unreviewed entries).

Other members. Genes: FHX76_002143 (A0A7X5TV12)

Pathway: GDP-alpha-D-mannose biosynthesis (nucleotide-sugar biosynthesis) in Lysinibacter cavernae.
